TRNA-queuosine biosynthesis in Grimontia sedimenti

Class: tRNA modification. Proteins placed by automatic annotation (unreviewed entries).

Member: preQ1 synthase (EC 1.7.1.13). Genes: queF (G5S52_19590, A0A6M1RAX9)
  7-aminomethyl-7-carbaguanine + 2 NADP(+) = 7-cyano-7-carbaguanine + 2 NADPH + 3 H(+) [RHEA:13409]
Member: tRNA-guanosine(34) preQ1 transglycosylase (EC 2.4.2.29). Genes: tgt (G5S52_08295, A0A6M1RBU5)
  7-aminomethyl-7-carbaguanine + guanosine(34) in tRNA = 7-aminomethyl-7-carbaguanosine(34) in tRNA + guanine [RHEA:24104]
Member: S-adenosylmethionine:tRNA ribosyltransferase-isomerase (EC 2.4.99.17). Genes: queA (G5S52_08300, A0A6M1RHA9)
  7-aminomethyl-7-carbaguanosine(34) in tRNA + S-adenosyl-L-methionine = epoxyqueuosine(34) in tRNA + adenine + L-methionine + 2 H(+) [RHEA:32155]
Member: epoxyqueuosine reductase (EC 1.17.99.6). Genes: queG (G5S52_15435, A0A6M1RM71)
  epoxyqueuosine(34) in tRNA + AH2 = queuosine(34) in tRNA + A + H2O [RHEA:32159]
